L-lysine degradation via saccharopine pathway in Aeromonas dhakensis

Class: Amino-acid degradation. Proteins placed by automatic annotation (unreviewed entries).

Sub-pathway: glutaryl-CoA from L-lysine
Step 6 of 6: dihydrolipoyllysine-residue succinyltransferase (EC 2.3.1.61). Genes: HMPREF1171_01038 (K1JQM3)
  N(6)-[(R)-dihydrolipoyl]-L-lysyl-[protein] + succinyl-CoA = N(6)-[(R)-S(8)-succinyldihydrolipoyl]-L-lysyl-[protein] + CoA [RHEA:15213]
